Phytohormone action > gibberellin > transport
Arabidopsis thaliana, MapMan bin assignment (MapMan store resource 532)

Identifier: 11.6.4
Parent bin: Phytohormone action > gibberellin
Child terms with annotated genes: Phytohormone action > gibberellin > transport > multi-functional transporter (NPF3.1) (1)

Phytohormone action > gibberellin > transport > multi-functional transporter (NPF3.1) (1):
- AT1G68570 (Major facilitator superfamily protein)
